# Lipoic acid metabolism - Herbaspirillum hiltneri
KEGG pathway hht00785
Organism: Herbaspirillum hiltneri (Prokaryotes > Bacteria > Betaproteobacteria > Herbaspirillum)
The steps and any description are KEGG's general ones. This genome's genes are matched to them by orthology.
Class: Metabolism > Metabolism of cofactors and vitamins

## Pyruvate oxidation, pyruvate => acetyl-CoA (module M00307, complete in this genome)
1. Pyruvate + Thiamin diphosphate => 2-(alpha-Hydroxyethyl)thiamine diphosphate. Pyruvate + Thiamin diphosphate <=> 2-(alpha-Hydroxyethyl)thiamine diphosphate + CO2 (R00014, EC 1.2.4.1). Catalysed by pyruvate dehydrogenase E1 component: aceE (F506_08270), F506_18910.
2. 2-(alpha-Hydroxyethyl)thiamine diphosphate + Enzyme N6-(lipoyl)lysine <=> [Dihydrolipoyllysine-residue acetyltransferase] S-acetyldihydrolipoyllysine + Thiamin diphosphate (R03270, EC 1.2.4.1). Catalysed by pyruvate dehydrogenase E1 component: aceE, F506_18910.
3. [Dihydrolipoyllysine-residue acetyltransferase] S-acetyldihydrolipoyllysine => Acetyl-CoA + Enzyme N6-(dihydrolipoyl)lysine. Acetyl-CoA + Enzyme N6-(dihydrolipoyl)lysine <=> CoA + [Dihydrolipoyllysine-residue acetyltransferase] S-acetyldihydrolipoyllysine (R02569, EC 2.3.1.12). Catalysed by pyruvate dehydrogenase E2 component (dihydrolipoyllysine-residue acetyltransferase): F506_04000, F506_08275.
* Alternative to steps 1-3: Pyruvate => Acetyl-CoA. Pyruvate + CoA + NAD+ <=> Acetyl-CoA + CO2 + NADH + H+ (R00209, EC 1.2.1.104). Catalysed by pyruvate dehydrogenase E1 component: aceE, F506_18910; dihydrolipoyl dehydrogenase: F506_04005, F506_08280, F506_10845; pyruvate dehydrogenase E2 component (dihydrolipoyllysine-residue acetyltransferase): F506_04000, F506_08275.
4. Enzyme N6-(dihydrolipoyl)lysine <=> Enzyme N6-(lipoyl)lysine. Enzyme N6-(dihydrolipoyl)lysine + NAD+ <=> Enzyme N6-(lipoyl)lysine + NADH + H+ (R07618, EC 1.8.1.4). Catalysed by dihydrolipoyl dehydrogenase: F506_04005, F506_08280, F506_10845.

## Lipoic acid biosynthesis, plants and bacteria, octanoyl-ACP => dihydrolipoyl-E2/H (module M00881, complete in this genome)
1. Octanoyl-[acp] => [Lipoyl-carrier protein E2]-N6-octanoyl-L-lysine. Octanoyl-[acp] + Lipoyl-carrier protein E2 <=> [Lipoyl-carrier protein E2]-N6-octanoyl-L-lysine + Acyl-carrier protein (R12427, EC 2.3.1.181). Catalysed by lipoyl(octanoyl) transferase: F506_22265.
2. [Lipoyl-carrier protein E2]-N6-octanoyl-L-lysine => Enzyme N6-(dihydrolipoyl)lysine. [Lipoyl-carrier protein E2]-N6-octanoyl-L-lysine + [Fe-S] cluster scaffold protein carrying a [4Fe-4S]2+ cluster + 2 S-Adenosyl-L-methionine + 2 Reduced [2Fe-2S] ferredoxin + 8 H+ <=> Enzyme N6-(dihydrolipoyl)lysine + [Fe-S] cluster scaffold protein + 2 Hydrogen sulfide + 4 Fe2+ + 2 L-Methionine + 2 5'-Deoxyadenosine + 2 Oxidized [2Fe-2S] ferredoxin (R12423, EC 2.8.1.8). Catalysed by lipoyl synthase: F506_22260.
3. From the substrate of step 1: Octanoyl-[acp] => [Glycine cleavage system H]-N6-octanoyl-L-lysine. Octanoyl-[acp] + Glycine cleavage system H <=> [Glycine cleavage system H]-N6-octanoyl-L-lysine + Acyl-carrier protein (R12428, EC 2.3.1.181). Catalysed by lipoyl(octanoyl) transferase: F506_22265.
4. [Glycine cleavage system H]-N6-octanoyl-L-lysine => Dihydrolipoylprotein. [Glycine cleavage system H]-N6-octanoyl-L-lysine + [Fe-S] cluster scaffold protein carrying a [4Fe-4S]2+ cluster + 2 S-Adenosyl-L-methionine + 2 Reduced [2Fe-2S] ferredoxin + 8 H+ <=> Dihydrolipoylprotein + [Fe-S] cluster scaffold protein + 2 Hydrogen sulfide + 4 Fe2+ + 2 L-Methionine + 2 5'-Deoxyadenosine + 2 Oxidized [2Fe-2S] ferredoxin (R12424, EC 2.8.1.8). Catalysed by lipoyl synthase: F506_22260.

## Further reactions
* Dihydrolipoylprotein <=> Lipoylprotein. Dihydrolipoylprotein + NAD+ <=> Lipoylprotein + NADH + H+ (R03815, EC 1.8.1.4). Catalysed by dihydrolipoyl dehydrogenase: F506_04005, F506_08280, F506_10845.
* 2-Oxoglutarate + Thiamin diphosphate => 3-Carboxy-1-hydroxypropyl-ThPP. 2-Oxoglutarate + Thiamin diphosphate <=> 3-Carboxy-1-hydroxypropyl-ThPP + CO2 (R00621, EC 1.2.4.2). Catalysed by 2-oxoglutarate dehydrogenase E1 component: F506_09985, sucA (F506_10835).
* 3-Carboxy-1-hydroxypropyl-ThPP + Enzyme N6-(lipoyl)lysine <=> [Dihydrolipoyllysine-residue succinyltransferase] S-succinyldihydrolipoyllysine + Thiamin diphosphate (R03316, EC 1.2.4.2). Catalysed by 2-oxoglutarate dehydrogenase E1 component: F506_09985, sucA.
* Links Thiamin diphosphate + 3-Methyl-2-oxobutanoic acid and 2-Methyl-1-hydroxypropyl-ThPP. 3-Methyl-2-oxobutanoic acid + Thiamin diphosphate <=> 2-Methyl-1-hydroxypropyl-ThPP + CO2 (R07599, EC 1.2.4.4). Catalysed by 2-oxoisovalerate dehydrogenase E1 component: F506_03990.
* Links 2-Methyl-1-hydroxypropyl-ThPP + Enzyme N6-(lipoyl)lysine and Thiamin diphosphate + [Dihydrolipoyllysine-residue (2-methylpropanoyl)transferase] S-(2-methylpropanoyl)dihydrolipoyllysine. 2-Methyl-1-hydroxypropyl-ThPP + Enzyme N6-(lipoyl)lysine <=> [Dihydrolipoyllysine-residue (2-methylpropanoyl)transferase] S-(2-methylpropanoyl)dihydrolipoyllysine + Thiamin diphosphate (R07600, EC 1.2.4.4). Catalysed by 2-oxoisovalerate dehydrogenase E1 component: F506_03990.
* Links Thiamin diphosphate + 4-Methyl-2-oxopentanoate and 3-Methyl-1-hydroxybutyl-ThPP. 4-Methyl-2-oxopentanoate + Thiamin diphosphate <=> 3-Methyl-1-hydroxybutyl-ThPP + CO2 (R07601, EC 1.2.4.4). Catalysed by 2-oxoisovalerate dehydrogenase E1 component: F506_03990.
* Links 3-Methyl-1-hydroxybutyl-ThPP + Enzyme N6-(lipoyl)lysine and Thiamin diphosphate + [Dihydrolipoyllysine-residue (2-methylpropanoyl)transferase] S-(3-methylbutanoyl)dihydrolipoyllysine. 3-Methyl-1-hydroxybutyl-ThPP + Enzyme N6-(lipoyl)lysine <=> [Dihydrolipoyllysine-residue (2-methylpropanoyl)transferase] S-(3-methylbutanoyl)dihydrolipoyllysine + Thiamin diphosphate (R07602, EC 1.2.4.4). Catalysed by 2-oxoisovalerate dehydrogenase E1 component: F506_03990.
* Links Thiamin diphosphate + (S)-3-Methyl-2-oxopentanoic acid and 2-Methyl-1-hydroxybutyl-ThPP. (S)-3-Methyl-2-oxopentanoic acid + Thiamin diphosphate <=> 2-Methyl-1-hydroxybutyl-ThPP + CO2 (R07603, EC 1.2.4.4). Catalysed by 2-oxoisovalerate dehydrogenase E1 component: F506_03990.
* Links 2-Methyl-1-hydroxybutyl-ThPP + Enzyme N6-(lipoyl)lysine and Thiamin diphosphate + [Dihydrolipoyllysine-residue (2-methylpropanoyl)transferase] S-(2-methylbutanoyl)dihydrolipoyllysine. 2-Methyl-1-hydroxybutyl-ThPP + Enzyme N6-(lipoyl)lysine <=> [Dihydrolipoyllysine-residue (2-methylpropanoyl)transferase] S-(2-methylbutanoyl)dihydrolipoyllysine + Thiamin diphosphate (R07604, EC 1.2.4.4). Catalysed by 2-oxoisovalerate dehydrogenase E1 component: F506_03990.
* [Dihydrolipoyllysine-residue succinyltransferase] S-glutaryldihydrolipoyllysine => Enzyme N6-(dihydrolipoyl)lysine + Glutaryl-CoA. Glutaryl-CoA + Enzyme N6-(dihydrolipoyl)lysine <=> CoA + [Dihydrolipoyllysine-residue succinyltransferase] S-glutaryldihydrolipoyllysine (R02571, EC 2.3.1.61). Catalysed by 2-oxoglutarate dehydrogenase E2 component (dihydrolipoamide succinyltransferase): F506_10840.
* [Dihydrolipoyllysine-residue succinyltransferase] S-succinyldihydrolipoyllysine => Succinyl-CoA + Enzyme N6-(dihydrolipoyl)lysine. Succinyl-CoA + Enzyme N6-(dihydrolipoyl)lysine <=> CoA + [Dihydrolipoyllysine-residue succinyltransferase] S-succinyldihydrolipoyllysine (R02570, EC 2.3.1.61). Catalysed by 2-oxoglutarate dehydrogenase E2 component (dihydrolipoamide succinyltransferase): F506_10840.

## Other genes on the map
* F506_13410: glycine cleavage system protein H [K02437]

## Modules complete in this genome
* Pyruvate oxidation, pyruvate => acetyl-CoA (M00307)
* Lipoic acid biosynthesis, plants and bacteria, octanoyl-ACP => dihydrolipoyl-E2/H (M00881)
